4 hydroxyphenylacetate catabolism in Gramella portivictoriae DSM 23547
Subsystem of EMBL GEMs Gramella portivictoriae DSM 23547, a genome-scale metabolic model of Gramella portivictoriae DSM 23547. It holds 5 reactions and 3 genes.
The model file names no subsystems; reactions are grouped by the subsystem or pathway that their identifiers have in BiGG, VMH, KEGG or MetaCyc, so a group may be only a fragment of its pathway.

1. 4 hydroxyphenylacetate 3 monooxygenase FADH2, EC 1.14.14.9
   FADH2 + O2 + 4-Hydroxyphenylacetate => FAD + H2O + 3-4-Dihydroxyphenylacetate  (cytosol)

2. 3 4 dihydroxyphenylacetate 2 3 dioxygenase, EC 1.13.11.15
   O2 + 3-4-Dihydroxyphenylacetate => H+ + 2-Hydroxy-5-carboxymethylmuconate-Semialdehyde  (cytosol)

3. 4 carboxy 2 hydroxymuconate 6 semialdehyde dehydrogenase, EC 1.2.1.60
   H2O + NAD+ + 2-Hydroxy-5-carboxymethylmuconate-Semialdehyde => 2 H+ + NADH + 5-Carboxymethyl-2-hydroxymuconate  (cytosol)
   Genes: WP_026914946.1

4. 5 carboxymethyl 2 hydroxymuconate delta isomerase, EC 5.3.3.10
   5-Carboxymethyl-2-hydroxymuconate => 5-Carboxy-2-oxohept-3-enedioate  (cytosol)
   Genes: WP_026915987.1

5. 5 carboxy 2 oxohept 3 enedioate decarboxylation
   H+ + 5-Carboxy-2-oxohept-3-enedioate => CO2 + 2-Hydroxyhepta-2-4-dienedioate  (cytosol)
   Genes: WP_026915531.1

Genes: WP_026914946.1, WP_026915987.1, WP_026915531.1